Propanoyl-CoA degradation in Leishmania infantum

Class: Metabolic intermediate metabolism. Proteins placed by automatic annotation (unreviewed entries).

Sub-pathway: succinyl-CoA from propanoyl-CoA
Step 1 of 3: propionyl-CoA carboxylase (EC 6.4.1.3). Genes: LINJ_01_0050 (A4HRC6)
  propanoyl-CoA + hydrogencarbonate + ATP = (S)-methylmalonyl-CoA + ADP + phosphate + H(+) [RHEA:23720]
